One subsystem of AGORA2 Streptococcus dysgalactiae subsp equisimilis SK1250, a genome-scale metabolic model of Streptococcus dysgalactiae subsp equisimilis SK1250, version 2.01: 60 reactions and 31 genes.

reaction | equation | compartment | EC | gene rule | PMID
R07384 | CMP + 2 H+ + Plasmenylethanolamine ⇌ 1-Alkenyl-2-acylglycerol + CDP-ethanolamine(1-) | cytosol | - | HMPREF9963_RS09480 or mraY | -
CDP-glycerol polyglycerophosphate glycerophosphotransferase | N-Acetyl-beta-D-mannosaminyl-1,4-N-acetyl-D- glucosaminyldiphosphoundecaprenol + 45 CDPglycerol ⇌ 45 CMP + 45 H+ + Prenol-45n teichoic acid | cytosol | - | - | -
D-alanine-polyphosphoribitol ligase | 45 D-alanine + 45 ATP + Prenol-45n teichoic acid → 45 AMP + 45 H2O + 45 Diphosphate + Prenol-45n teichoic acid-alanine substituted | cytosol | - | (dltC or HMPREF9963_RS07595) and HMPREF9963_RS07605 and HMPREF9963_RS07590 and HMPREF9963_RS07600 | -
Teichoic acid D-alanine substituted export | Peptidoglycan polymer (n-1 subunits) + Prenol-45n teichoic acid-alanine substituted ⇌ glycerol teichoic acid (n=45), linked, D-ala substituted + Undecaprenyl phosphate | cytosol | - | - | -
UDP-N-acetylglucosamine:undecaprenylphosphate N-acetylglucosamine -1-phosphate transferase | UDP-N-acetyl-alpha-D-glucosamine(2-) + Undecaprenyl phosphate → UMP + Undecaprenyl diphospho N-acetyl-glucosamine | cytosol | 2.7.8.33 | HMPREF9963_RS03040 | -
Minor teichoic acid synthesis (n=30) | H2O + 30 UDP-N-acetyl-D-galactosamine(2-) + 30 UDPglucose ⇌ minor teichoic acid (acetylgalactosamine glucose phosphate, n=30) + 30 UDP + 30 UMP | cytosol | - | - | -
phospho-N-acetylmuramoyl-pentapeptide-transferase (gamma-glutamate) | UDP-N-acetylmuramoyl-L-alanyl-gamma-D-glutamyl-L-lysyl-D-alanyl-D-alanine + Undecaprenyl phosphate → Undecaprenyl-diphospho-N-acetylmuramoyl-L-alanyl-gamma-D-glutamyl-L-lysyl-D-alanyl-D-alanine + UMP | cytosol | 2.7.8.13 | mraY or HMPREF9963_RS09480 | -
UDP-N-acetylglucosamine-N-acetylmuramyl-(pentapeptide)pyrophosphoryl-undecaprenol N-acetylglucosamine transferase | Undecaprenyl-diphospho-N-acetylmuramoyl-L-alanyl-gamma-D-glutamyl-L-lysyl-D-alanyl-D-alanine + UDP-N-acetyl-alpha-D-glucosamine(2-) → H+ + Undecaprenyl-diphospho-N-acetylmuramoyl-(N-acetylglucosamine)-L-alanyl-gamma-D-glutamyl-L-lysyl-D-alanyl-D-alanine + UDP | cytosol | 2.4.1.227 | I6H74_RS08815 or HMPREF9963_RS08705 | -
glutamine synthetase (uaaGgla) | ATP + Ammonium + Undecaprenyl-diphospho-N-acetylmuramoyl-(N-acetylglucosamine)-L-alanyl-gamma-D-glutamyl-L-lysyl-D-alanyl-D-alanine → ADP + H+ + phosphate + Undecaprenyl-diphospho-N-acetylmuramoyl-(N-acetylglucosamine)-L-alanyl-D-isoglutaminyl-L-lysyl-D-alanyl-D-alanine | cytosol | 6.3.1.2 | HMPREF9963_RS00275 | -
phospho-N-acetylmuramoyl-pentapeptide-transferase (meso-2,6-diaminopimelate) | Undecaprenyl phosphate + UDP-N-acetylmuramoyl-L-alanyl-D-glutamyl-meso-2,6-diaminopimeloyl-D-alanyl-D-alanine → Undecaprenyl-diphospho-N-acetylmuramoyl-L-alanyl-D-glutamyl-meso-2,6-diaminopimeloyl-D-alanyl-D-alanine + UMP | cytosol | 2.7.8.13 | mraY or HMPREF9963_RS09480 | -
UDP-N-acetylglucosamine-N-acetylmuramyl-(pentapeptide)pyrophosphoryl-undecaprenol N-acetylglucosamine transferase | UDP-N-acetyl-alpha-D-glucosamine(2-) + Undecaprenyl-diphospho-N-acetylmuramoyl-L-alanyl-D-glutamyl-meso-2,6-diaminopimeloyl-D-alanyl-D-alanine → H+ + Undecaprenyl-diphospho-N-acetylmuramoyl-(N-acetylglucosamine)-L-ala-D-glu-meso-2,6-diaminopimeloyl-D-ala-D-ala + UDP | cytosol | 2.4.1.227 | HMPREF9963_RS08705 or I6H74_RS08815 | -
glutamine synthetase (uaagmda) | ATP + Ammonium + Undecaprenyl-diphospho-N-acetylmuramoyl-(N-acetylglucosamine)-L-ala-D-glu-meso-2,6-diaminopimeloyl-D-ala-D-ala → ADP + H+ + phosphate + Undecaprenyl-diphospho-N-acetylmuramoyl-(N-acetylglucosamine)-L-alanyl-D-glutaminyl-meso-2,6-diaminopimeloyl-D-alanyl-D-alanine | cytosol | 6.3.1.2 | HMPREF9963_RS00275 | -
Peptidoglycan subunit synthesis | Peptidoglycan polymer (n-1 subunits) + H+ + Undecaprenyl-diphospho-N-acetylmuramoyl-(N-acetylglucosamine)-L-ala-D-glu-meso-2,6-diaminopimeloyl-D-ala-D-ala → Peptidoglycan polymer (n subunits) + CO2 + Undecaprenyl diphosphate | cytosol | - | HMPREF9963_RS09425 or HMPREF9963_RS01985 | -
undecaprenyl-diphosphatase | H2O + Undecaprenyl diphosphate → H+ + phosphate + Undecaprenyl phosphate | cytosol | 3.6.1.27 | - | -
Teichoic acid glucose substituted export | Peptidoglycan polymer (n-1 subunits) + Prenol-45n teichoic acid-glucose substituted ⇌ glycerol teichoic acid (n=45), linked, glucose substituted + Undecaprenyl phosphate | cytosol | - | - | -
Teichoic acid unsubstituted export | Peptidoglycan polymer (n-1 subunits) + Prenol-45n teichoic acid ⇌ glycerol teichoic acid (n=45), linked, unsubstituted + Undecaprenyl phosphate | cytosol | - | - | -
Polyglycerol-phosphate alpha-glucosyltransferase | Prenol-45n teichoic acid + 45 UDPglucose ⇌ 45 H+ + Prenol-45n teichoic acid-glucose substituted + 45 UDP | cytosol | - | - | -
Ethanolamine ammonia-lyase | Ethanolamine → Acetaldehyde + Ammonium | cytosol | 4.3.1.7 | HMPREF9963_RS01635 or WP_003056595.1 | -
glucosamine-1-phosphate N-acetyltransferase | Acetyl-CoA + D-Glucosamine 1-phosphate → N-Acetyl-D-glucosamine 1-phosphate + CoA + H+ | cytosol | 2.3.1.157 | 1005706.3.720_5_4.peg | -
glutamine synthetase (uaaAgld) | ATP + Ammonium + Undecaprenyl-diphospho-N-acetylmuramoyl-(N-acetylglucosamine)-L-alanyl-D-glutamyl-L-lysyl-D-alanyl-D-alanine → ADP + H+ + phosphate + Undecaprenyl-diphospho-N-acetylmuramoyl-(N-acetylglucosamine)-L-alanyl-D-glutaminyl-L-lysyl-D-alanyl-D-alanine | cytosol | 6.3.1.2 | HMPREF9963_RS00275 | -
Hexadecanoyl(palmitoyl)-glycerol-3-phosphate O-acyltransferase | Glycerol 3-phosphate + fa6coa,Iso-C16:0 CoA Isohexadecanoyl-CoA ⇌ 1-hexadecanoyl-sn-glycerol 3-phosphate + CoA | cytosol | - | WP_003060680.1 or (HMPREF9963_RS01560 and HMPREF9963_RS06950) | -
isoheptadecanoyl-UDP-glucosyltransferase (monoglucosyl) | 1,2-Diisoheptadecanoyl-sn-glycerol + UDPglucose ⇌ H+ + Monoglucosyl-1,2 diisoheptadecanoylglycerol + UDP | cytosol | - | - | -
isoheptadecanoyl-UDP-glucosyltransferase (diglucosyl) | Monoglucosyl-1,2 diisoheptadecanoylglycerol + UDPglucose ⇌ Diglucosyl-1,2 diisoheptadecanoylglycerol + H+ + UDP | cytosol | - | - | -
isoheptadecanoyl-lipoteichoic acid synthesis (n=24), linked, unsubstituted | 24 CDPglycerol + Diglucosyl-1,2 diisoheptadecanoylglycerol ⇌ 24 CMP + 24 H+ + Isoheptadecanoyllipoteichoic acid (n=24), linked, unsubstituted | cytosol | 2.7.8.12 | - | -
Isoheptadecanoyl-lipoteichoic acid synthesis n=24 linked glucose substituted | Isoheptadecanoyllipoteichoic acid (n=24), linked, unsubstituted + 24 UDPglucose ⇌ 24 H+ + Isoheptadecanoyllipoteichoic acid (n=24), linked, glucose substituted + 24 UDP | cytosol | - | - | -
Isoheptadecanoyl-lipoteichoic acid synthesis n=24 unlinked D-alanine substituted | 24 D-alanine + 24 ATP + Isoheptadecanoyllipoteichoic acid (n=24), linked, unsubstituted → 24 AMP + 24 H2O + Isoheptadecanoyllipoteichoic acid (n=24), linked, D-alanine substituted + 24 Diphosphate | cytosol | - | HMPREF9963_RS07590 | -
isoheptadecanoyl-lipoteichoic acid synthesis (n=24), linked, N-acetylglucosamine substituted | Isoheptadecanoyllipoteichoic acid (n=24), linked, unsubstituted + 24 UDP-N-acetyl-alpha-D-glucosamine(2-) ⇌ 24 H+ + Isoheptadecanoyllipoteichoic acid (n=24), linked, N-acetyl-D-glucosamine + 24 UDP | cytosol | 2.7.8.- | HMPREF9963_RS03040 | -
phosphoglucosamine mutase | D-Glucosamine 1-phosphate ⇌ D-Glucosamine 6-phosphate | cytosol | 5.4.2.10 | 1005706.3.1469_3.peg | -
Stearoyl-glycerol-3-phosphate O-acyltransferase | Glycerol 3-phosphate + Stearoyl-CoA (n-C18:0CoA) → 1-octadecanoyl-sn-glycerol 3-phosphate + CoA | cytosol | - | WP_003060680.1 or (HMPREF9963_RS06950 and HMPREF9963_RS01560) | -
Stearoyl-UDP-glucosyltransferase monoglucosyl | 1,2-Diacyl-sn-glycerol (dioctadecanoyl, n-C18:0) + UDPglucose → H+ + Monoglucosyl-1,2 distearoylglycerol + UDP | cytosol | - | - | -
Stearoyl-UDP-glucosyltransferase diglucosyl | Monoglucosyl-1,2 distearoylglycerol + UDPglucose → Diglucosyl-1,2 distearoylglycerol + H+ + UDP | cytosol | - | - | -
stearoyl-lipoteichoic acid synthesis (n=24), linked, unsubstituted | 24 CDPglycerol + Diglucosyl-1,2 distearoylglycerol ⇌ 24 CMP + 24 H+ + Stearoyllipoteichoic acid (n=24), linked, unsubstituted | cytosol | 2.7.8.12 | - | -
Stearoyl-lipoteichoic acsd synthesis n=24 linked glucose substituted | Stearoyllipoteichoic acid (n=24), linked, unsubstituted + 24 UDPglucose ⇌ 24 H+ + Stearoyllipoteichoic acid (n=24), linked, glucose substituted + 24 UDP | cytosol | - | - | -
Stearoyl-lipoteichoic acid synthesis n=24 unlinked D-alanine substituted | 24 D-alanine + 24 ATP + Stearoyllipoteichoic acid (n=24), linked, unsubstituted → 24 AMP + 24 H2O + 24 Diphosphate + Stearoyllipoteichoic acid (n=24), linked, D-alanine substituted | cytosol | - | HMPREF9963_RS07590 | -
stearoyl-lipoteichoic acid synthesis (n=24), linked, N-acetylglucosamine substituted | Stearoyllipoteichoic acid (n=24), linked, unsubstituted + 24 UDP-N-acetyl-alpha-D-glucosamine(2-) ⇌ 24 H+ + Stearoyllipoteichoic acid (n=24), linked, N-acetyl-D-glucosamine + 24 UDP | cytosol | 2.7.8.- | HMPREF9963_RS03040 | -
Tetradecanoyl-CoA(myristoyl)-glycerol-3-phosphate O-acyltransferase | Glycerol 3-phosphate + Tetradecanoyl-CoA (n-C14:0CoA) ⇌ 1-tetradecanoyl-sn-glycerol 3-phosphate + CoA | cytosol | - | WP_003060680.1 or (HMPREF9963_RS01560 and HMPREF9963_RS06950) | -
DTDP-4-Dehydrorhamnose 3, 5-Epimerase | dTDP-4-dehydro-6-deoxy-alpha-D-glucose(2-) → dTDP-4-dehydro-6-deoxy-L-mannose(2-) | cytosol | 5.1.3.13 | WP_003057688.1 or HMPREF9963_RS07420 | -
anteisoheptadecanoyl-lipoteichoic acid synthesis (n=24), linked, unsubstituted | 24 CDPglycerol + Diglucosyl-1,2 dianteisoheptadecanoylglycerol ⇌ Anteisoheptadecanoyllipoteichoic acid (n=24), linked, unsubstituted + 24 CMP + 24 H+ | cytosol | 2.7.8.12 | - | -
Anteisoheptadecanoyl-lipoteichoic acid synthesis n=24 linked glucose substituted | Anteisoheptadecanoyllipoteichoic acid (n=24), linked, unsubstituted + 24 UDPglucose ⇌ Anteisoheptadecanoyllipoteichoic acid (n=24), linked, glucose substituted + 24 H+ + 24 UDP | cytosol | - | - | -
Anteisoheptadecanoyl-lipoteichoic acid synthesis n=24 unlinked D-alanine substituted | Anteisoheptadecanoyllipoteichoic acid (n=24), linked, unsubstituted + 24 D-alanine + 24 ATP → Anteisoheptadecanoyllipoteichoic acid (n=24), linked, D-alanine substituted + 24 AMP + 24 H2O + 24 Diphosphate | cytosol | - | HMPREF9963_RS07590 | -
anteisoheptadecanoyl-lipoteichoic acid synthesis (n=24), linked, N-acetylglucosamine substituted | Anteisoheptadecanoyllipoteichoic acid (n=24), linked, unsubstituted + 24 UDP-N-acetyl-alpha-D-glucosamine(2-) ⇌ Anteisoheptadecanoyllipoteichoic acid (n=24), linked, N-acetyl-D-glucosamine + 24 H+ + 24 UDP | cytosol | 2.7.8.- | HMPREF9963_RS03040 | -
Myristoyl-lipoteichoic acid synthesis n=24 unlinked D-alanine substituted | 24 D-alanine + 24 ATP + Myristoyllipoteichoic acid (n=24), linked, unsubstituted → 24 AMP + 24 H2O + Myristoyllipoteichoic acid (n=24), linked, D-alanine substituted + 24 Diphosphate | cytosol | - | HMPREF9963_RS07590 | -
Palmitoyl-lipoteichoic acid synthesis n=24 unlinked D-alanine substituted | 24 D-alanine + 24 ATP + Palmitoyllipoteichoic acid (n=24), linked, unsubstituted → 24 AMP + 24 H2O + Palmitoyllipoteichoic acid (n=24), linked, D-alanine substituted + 24 Diphosphate | cytosol | - | HMPREF9963_RS07590 | -
Anteisopentadecanoyl-lipoteichoic acid synthesis n=24 unlinked D-alanine substituted | Anteisopentadecanoyllipoteichoic acid (n=24), linked, unsubstituted + 24 D-alanine + 24 ATP → Anteisopentadecanoyllipoteichoic acid (n=24), linked, D-alanine substituted + 24 AMP + 24 H2O + 24 Diphosphate | cytosol | - | HMPREF9963_RS07590 | -
Isotetradecanoyl-lipoteichoic acid synthesis n=24 unlinked D-alanine substituted | 24 D-alanine + 24 ATP + Isotetradecanoyllipoteichoic acid (n=24), linked, unsubstituted → 24 AMP + 24 H2O + Isotetradecanoyllipoteichoic acid (n=24), linked, D-alanine substituted + 24 Diphosphate | cytosol | - | HMPREF9963_RS07590 | -
Isopentadecanoyl-lipoteichoic acid synthesis n=24 unlinked D-alanine substituted | 24 D-alanine + 24 ATP + Isopentadecanoyllipoteichoic acid (n=24), linked, unsubstituted → 24 AMP + 24 H2O + Isopentadecanoyllipoteichoic acid (n=24), linked, D-alanine substituted + 24 Diphosphate | cytosol | - | HMPREF9963_RS07590 | -
Isohexadecanoyl-lipoteichoic acid synthesis n=24 unlinked D-alanine substituted | 24 D-alanine + 24 ATP + Isohexadecanoyllipoteichoic acid (n=24), linked, unsubstituted → 24 AMP + 24 H2O + Isohexadecanoyllipoteichoic acid (n=24), linked, D-alanine substituted + 24 Diphosphate | cytosol | - | HMPREF9963_RS07590 | -
myristoyl-lipoteichoic acid synthesis (n=24), linked, N-acetylglucosamine substituted | Myristoyllipoteichoic acid (n=24), linked, unsubstituted + 24 UDP-N-acetyl-alpha-D-glucosamine(2-) ⇌ 24 H+ + Myristoyllipoteichoic acid (n=24), linked, N-acetyl-D-glucosamine + 24 UDP | cytosol | 2.7.8.- | HMPREF9963_RS03040 | -
palmitoyl-lipoteichoic acid synthesis (n=24), linked, N-acetylglucosamine substituted | Palmitoyllipoteichoic acid (n=24), linked, unsubstituted + 24 UDP-N-acetyl-alpha-D-glucosamine(2-) ⇌ 24 H+ + Palmitoyllipoteichoic acid (n=24), linked, N-acetyl-D-glucosamine + 24 UDP | cytosol | 2.7.8.- | HMPREF9963_RS03040 | -
anteisopentadecanoyl-lipoteichoic acid synthesis (n=24), linked, N-acetylglucosamine substituted | Anteisopentadecanoyllipoteichoic acid (n=24), linked, unsubstituted + 24 UDP-N-acetyl-alpha-D-glucosamine(2-) ⇌ Anteisopentadecanoyllipoteichoic acid (n=24), linked, N-acetyl-D-glucosamine + 24 H+ + 24 UDP | cytosol | 2.7.8.- | HMPREF9963_RS03040 | -
isotetradecanoyl-lipoteichoic acid synthesis (n=24), linked, N-acetylglucosamine substituted | Isotetradecanoyllipoteichoic acid (n=24), linked, unsubstituted + 24 UDP-N-acetyl-alpha-D-glucosamine(2-) ⇌ 24 H+ + Isotetradecanoyllipoteichoic acid (n=24), linked, N-acetyl-D-glucosamine + 24 UDP | cytosol | 2.7.8.- | HMPREF9963_RS03040 | -
isopentadecanoyl-lipoteichoic acid synthesis (n=24), linked, N-acetylglucosamine substituted | Isopentadecanoyllipoteichoic acid (n=24), linked, unsubstituted + 24 UDP-N-acetyl-alpha-D-glucosamine(2-) ⇌ 24 H+ + Isopentadecanoyllipoteichoic acid (n=24), linked, N-acetyl-D-glucosamine + 24 UDP | cytosol | 2.7.8.- | HMPREF9963_RS03040 | -
isohexadecanoyl-lipoteichoic acid synthesis (n=24), linked, N-acetylglucosamine substituted | Isohexadecanoyllipoteichoic acid (n=24), linked, unsubstituted + 24 UDP-N-acetyl-alpha-D-glucosamine(2-) ⇌ 24 H+ + Isohexadecanoyllipoteichoic acid (n=24), linked, N-acetyl-D-glucosamine + 24 UDP | cytosol | 2.7.8.- | HMPREF9963_RS03040 | -
UDP-N-acetylenolpyruvoylglucosamine reductase | H+ + NADPH + UDP-N-acetyl-3-O-(1-carboxyvinyl)-D-glucosamine → NADP+ + UDP-N-acetylmuramate | cytosol | 1.1.1.158 | HMPREF9963_RS05700 or murB | -
UDP-N-acetylmuramoyl-L-alanine synthetase | L-alanine + ATP + UDP-N-acetylmuramate → ADP + H+ + phosphate + UDP-N-acetylmuramoyl-L-alanine | cytosol | 6.3.2.8 | HMPREF9963_RS03335 | -
UDP-N-acetylmuramoyl-L-alanyl-D-glutamate synthetase | ATP + D-Glutamate + UDP-N-acetylmuramoyl-L-alanine → ADP + H+ + phosphate + UDP-N-acetylmuramoyl-L-alanyl-D-glutamate | cytosol | 6.3.2.9 | HMPREF9963_RS08710 or WP_003062601.1 | -
UDP-N-acetylmuramoyl-L-alanyl-D-glutamate:L-lysine ligase | ATP + L-lysine + UDP-N-acetylmuramoyl-L-alanyl-D-glutamate ⇌ ADP + H+ + phosphate + UDP-N-acetylmuramoyl-L-alanyl-alpha-D-glutamyl-L-lysine | cytosol | - | WP_012767579.1 or HMPREF9963_RS00540 | -
UDP-N-acetylmuramoyl-L-alanyl-D-glutamyl-meso-2,6-diaminopimelate synthetase | meso-2,6-Diaminoheptanedioate + ATP + UDP-N-acetylmuramoyl-L-alanyl-D-glutamate → ADP + H+ + phosphate + UDP-N-acetylmuramoyl-L-alanyl-D-gamma-glutamyl-meso-2,6-diaminopimelate | cytosol | 6.3.2.13 | WP_003062496.1 | -
UDP-N-acetylmuramoyl-L-alanyl-D-glutamyl-meso-2,6-diaminopimeloyl-D-alanyl-D-alanine synthetase | D-Alanyl-D-alanine + ATP + UDP-N-acetylmuramoyl-L-alanyl-D-gamma-glutamyl-meso-2,6-diaminopimelate → ADP + H+ + phosphate + UDP-N-acetylmuramoyl-L-alanyl-D-glutamyl-meso-2,6-diaminopimeloyl-D-alanyl-D-alanine | cytosol | 6.3.2.15 | - | -
Undecaprenyl diphosphate synthase | Farnesyl diphosphate + 8 Isopentenyl diphosphate → 8 Diphosphate + Undecaprenyl diphosphate | cytosol | 2.5.1.31 | HMPREF9963_RS02590 | -

Genes: HMPREF9963_RS03040, dltC, HMPREF9963_RS07595, HMPREF9963_RS07605, HMPREF9963_RS07590, HMPREF9963_RS07600, WP_012767579.1, HMPREF9963_RS00540, HMPREF9963_RS09480, mraY, HMPREF9963_RS01635, WP_003056595.1, 1005706.3.720_5_4.peg, HMPREF9963_RS00275, WP_003060680.1, HMPREF9963_RS01560, HMPREF9963_RS06950, HMPREF9963_RS09425, HMPREF9963_RS01985, 1005706.3.1469_3.peg, WP_003057688.1, HMPREF9963_RS07420, WP_003062496.1, I6H74_RS08815, HMPREF9963_RS08705, HMPREF9963_RS08710, WP_003062601.1, HMPREF9963_RS03335, HMPREF9963_RS05700, murB, HMPREF9963_RS02590

Subsystem: Cell wall biosynthesis